A KEGG organism pathway
Organism: Herbaspirillum seropedicae SmR1 (Prokaryotes > Bacteria > Betaproteobacteria > Herbaspirillum)
Genes are placed on KEGG's reference pathway by orthology. The organism may not use every step.

## Interactions and regulation (reference wiring, genes placed by orthology)
nifS group (nifS, nifS2, iscS1, iscS) activates sseA.
nifS group activates sirA.
moaD binds thiF.
moaD activates moaE.
nifS group activates thiF.

## Genes
nifS (Hsero_2829): cysteine desulfurase (NifS) protein [K04487; EC 2.8.1.7]
nifS2 (Hsero_2863): cysteine desulfurase 2 protein [K04487; EC 2.8.1.7]
iscS1 (Hsero_3144): cysteine desulfurase protein [K04487; EC 2.8.1.7]
iscS (Hsero_1561): cysteine desulfurase protein [K04487; EC 2.8.1.7]
sseA (Hsero_3836): thiosulfate sulfurtransferase (rhodanese) protein [K01011; EC 2.8.1.1, 2.8.1.2]
sirA (Hsero_3612): regulator of disulfide bond formation redox protein [K04085; EC 2.8.1.-]
trmU (Hsero_0694): tRNA (5-methylaminomethyl-2-thiouridylate)-methyltransferase protein [K00566; EC 2.8.1.13]
moaE (Hsero_2101): molybdopterin converting factor, large subunit protein [K03635; EC 2.8.1.12]
moaA (Hsero_3644): molybdenum cofactor biosynthesis enzyme A protein [K03639; EC 4.1.99.22]
moaA (Hsero_1884): molybdenum cofactor biosynthesis protein A [K03639; EC 4.1.99.22]
moaD (Hsero_2098): molybdopterin converting factor small subunit protein [K03636]
thiF (Hsero_0166): dinucleotide-utilizing enzyme protein [K21029; EC 2.7.7.80]
moaC (Hsero_0661): molybdenum cofactor biosynthesis MoaC protein [K03637; EC 4.6.1.17]
mog (Hsero_1855): molybdochelatase protein [K03831; EC 2.7.7.75]

The pathway described above: Sulfur relay system - Herbaspirillum seropedicae SmR1
KEGG pathway hse04122
Class: Genetic Information Processing > Folding, sorting and degradation

Ubiquitin and ubiquitin-like proteins (Ubls) are signalling messengers that control many cellular functions, such as cell proliferation, apoptosis, and DNA repair. It is suggested that Ub-protein modification evolved from prokaryotic sulfurtransfer systems. Molybdenum cofactor (Moco) and thiamin are sulfur-containing cofactors whose biosynthesis includes a key sulfur transfer step that uses unique sulfur carrier proteins, MoaD and ThiS. Ubiquitin, MoaD, and ThiS are all structurally related proteins whose C-termini are activated through adenylation by homologous E1-like enzymes. s2T biosynthesis may share similar chemistry with Moco and thiamin synthesis. In Saccharomyces cerevisiae, Urm1 and Uba4 function as part of a ubl protein conjugation system, though they have sequence homology to bacterial sulfur-transfer enzymes and the ability to function in sulfur transfer.
